One subsystem of 2341084.3 (emmamglass/ProbioticsAndWomensHealth), a genome-scale metabolic model of Mycobacterium attenuatum: 4 reactions and 10 genes.
The model file names no subsystems; reactions are grouped by the subsystem or pathway that their identifiers have in BiGG, VMH, KEGG or MetaCyc, so a group may be only a fragment of its pathway.
Identifiers like mkn:MKAN_04810 are KEGG genes, often of other species, which seem to stand in for this genome's matching genes.

1. Dienelactone Hydrolase, EC 3.1.1.45
   2-Chloro-5-methyl-cis-dienelactone + H2O ⇌ 2-Chloro-5-methylmaleylacetate + H+  (cytosol)
   Genes: mkn:MKAN_04810 or tpx:Turpa_0281 or mkn:MKAN_01775 or arh:AHiyo8_61620 or mkn:MKAN_25070 or kal:KALB_5842 or mkn:MKAN_08250

2. Dienelactone Hydrolase, EC 3.1.1.45
   3-Chloro-2-methylmaleylacetate + H+ → 3-Chloro-2-methyldienelactone + H2O  (cytosol)
   Genes: mkn:MKAN_04810 or tpx:Turpa_0281 or mkn:MKAN_01775 or arh:AHiyo8_61620 or mkn:MKAN_25070 or kal:KALB_5842 or mkn:MKAN_08250

3. rxn03867, EC 2.3.1.-, 2.3.1.M17
   Benzoylsuccinyl-CoA + CoA ⇌ Succinyl-CoA + Benzoyl-CoA  (cytosol)
   Genes: azi:AzCIB_4526

4. rxn03868, EC 2.8.3.15
   Benzylsuccinate + Succinyl-CoA ⇌ Benzylsuccinyl-CoA + Succinate  (cytosol)
   Genes: hdh:G5B40_14185 or amq:AMETH_4630

Genes: hdh:G5B40_14185, amq:AMETH_4630, mkn:MKAN_04810, tpx:Turpa_0281, mkn:MKAN_01775, arh:AHiyo8_61620, mkn:MKAN_25070, kal:KALB_5842, mkn:MKAN_08250, azi:AzCIB_4526

Subsystem: Toluene degradation